Cell wall polysaccharide biosynthesis in Mycolicibacterium fluoranthenivorans

Class: Cell wall biogenesis. Proteins placed by automatic annotation (unreviewed entries).

Other members. Genes: FHU31_006309 (A0A7X5ZGM4)
